One subsystem of YL32 (AGStecher/OMM12-Resource), a genome-scale metabolic model of Enterocloster clostridioformis: 33 reactions.

reaction | equation | compartment | EC | gene rule | PMID
Butanoate:CoA ligase (AMP-forming) | ATP + CoA + Butyrate -> PPi + H+ + AMP + Butyryl-CoA | cytosol | 6.2.1.3 | - | -
Palmitate:CoA ligase (AMP-forming) | ATP + CoA + Palmitate -> PPi + H+ + AMP + Palmitoyl-CoA | cytosol | 6.2.1.3 | - | -
FACOAL140(ISO) | ATP + CoA + fa1 -> PPi + AMP + fa1coa | cytosol | 6.2.1.3 | - | -
FACOAL150(anteiso) | ATP + CoA + fa4 -> PPi + AMP + fa4coa | cytosol | 6.2.1.3 | - | -
FACOAL150(ISO) | ATP + CoA + fa3 -> PPi + AMP + fa3coa | cytosol | 6.2.1.3 | - | -
FACOAL160(ISO) | ATP + CoA + fa6 -> PPi + AMP + fa6coa | cytosol | 6.2.1.3 | - | -
FACOAL170(anteiso) | ATP + CoA + fa12 -> PPi + AMP + fa12coa | cytosol | 6.2.1.3 | - | -
FACOAL170(ISO) | ATP + CoA + fa11 -> PPi + AMP + fa11coa | cytosol | 6.2.1.3 | - | -
acyl-coenzyme A ligase | ATP + CoA + Myristic acid -> PPi + H+ + AMP + Myristoyl-CoA | cytosol | 6.2.1.3 | - | -
fatty-acid-CoA ligase (decanoate transport via vectoral Co-A coupling) | ATP [cytosol] + CoA [cytosol] + H+ [extracellular space] + Decanoate [extracellular space] -> PPi [cytosol] + 2 H+ [cytosol] + AMP [cytosol] + Decanoyl-CoA [cytosol] | several | 6.2.1.3 | - | -
fatty-acid-CoA ligase (dodecanoate transport via vectoral Co-A coupling) | ATP [cytosol] + CoA [cytosol] + H+ [extracellular space] + ddca [extracellular space] -> PPi [cytosol] + 2 H+ [cytosol] + AMP [cytosol] + Lauroyl-CoA [cytosol] | several | 6.2.1.3 | - | -
fatty-acid-CoA ligase (tetradecanoate transport via vectoral Co-A coupling) | ATP [cytosol] + CoA [cytosol] + H+ [extracellular space] + Myristic acid [extracellular space] -> PPi [cytosol] + 2 H+ [cytosol] + AMP [cytosol] + Myristoyl-CoA [cytosol] | several | 6.2.1.3 | - | -
fatty-acid-CoA ligase (tetradecenoate transport via vectoral Co-A coupling) | ATP [cytosol] + CoA [cytosol] + H+ [extracellular space] + tetradecenoate [extracellular space] -> PPi [cytosol] + H+ [cytosol] + AMP [cytosol] + Tetradecenoyl-CoA [cytosol] | several | 6.2.1.3 | - | -
fatty-acid-CoA ligase (hexadecanoate transport via vectoral Co-A coupling) | ATP [cytosol] + CoA [cytosol] + H+ [extracellular space] + Palmitate [extracellular space] -> PPi [cytosol] + 2 H+ [cytosol] + AMP [cytosol] + Palmitoyl-CoA [cytosol] | several | 6.2.1.3 | - | -
fatty-acid-CoA ligase (hexadecenoate transport via vectoral Co-A coupling) | ATP [cytosol] + CoA [cytosol] + H+ [extracellular space] + hexadecenoate [extracellular space] -> PPi [cytosol] + H+ [cytosol] + AMP [cytosol] + Hexadecenoyl-CoA [cytosol] | several | 6.2.1.3 | - | -
fatty-acid-CoA ligase (octadecanoate transport via vectoral Co-A coupling) | ATP [cytosol] + CoA [cytosol] + H+ [extracellular space] + ocdca [extracellular space] -> PPi [cytosol] + 2 H+ [cytosol] + AMP [cytosol] + strcoa [cytosol] | several | 6.2.1.3 | - | -
fatty-acid-CoA ligase (octadecenoate transport via vectoral Co-A coupling) | ATP [cytosol] + CoA [cytosol] + H+ [extracellular space] + octadecenoate [extracellular space] -> PPi [cytosol] + H+ [cytosol] + AMP [cytosol] + Octadecenoyl-CoA [cytosol] | several | 6.2.1.3 | - | -
fatty-acid-CoA ligase (hexanoate transport via vectoral Co-A coupling) | ATP [cytosol] + CoA [cytosol] + H+ [extracellular space] + Hexanoate [extracellular space] -> PPi [cytosol] + 2 H+ [cytosol] + AMP [cytosol] + Hexanoyl-CoA [cytosol] | several | 6.2.1.3 | - | -
fatty-acid-CoA ligase (octanoate transport via vectoral Co-A coupling) | ATP [cytosol] + CoA [cytosol] + H+ [extracellular space] + octanoate [extracellular space] -> PPi [cytosol] + 2 H+ [cytosol] + AMP [cytosol] + Octanoyl-CoA [cytosol] | several | 6.2.1.3 | - | -
octanoyl-CoA ligase | ATP + CoA + octanoate -> PPi + H+ + AMP + Octanoyl-CoA | cytosol | 6.2.1.3 | - | -
fatty-acid--CoA ligase (octadecynoate) | ATP + CoA + octadecynoate -> PPi + AMP + Octadecynoyl-CoA | cytosol | 6.2.1.3 | - | -
acyl-coenzyme A ligase | ATP + CoA + ocdca -> PPi + H+ + AMP + strcoa | cytosol | 6.2.1.3 | - | -
acyl-coenzyme A ligase | ATP + CoA + ddca -> PPi + H+ + AMP + Lauroyl-CoA | cytosol | 6.2.1.3 | - | -
fatty-acid--CoA ligase (decanoate), peroxisomal | ATP + CoA + Decanoate -> PPi + H+ + AMP + Decanoyl-CoA | cytosol | 6.2.1.3 | - | -
fatty-acid--CoA ligase (Iso-C16:1) | ATP + CoA + Fatty acid (Iso-C16:1) <-> PPi + H+ + AMP + Iso-C16:1 CoA | cytosol | 6.2.1.3 | - | -
fatty-acid--CoA ligase (anteiso-C17:1) | ATP + CoA + Fatty acid (Anteiso-C17:1) <-> PPi + H+ + AMP + Anteiso-C17:1 CoA | cytosol | 6.2.1.3 | - | -
fatty-acid--CoA ligase (Iso-C17:1) | ATP + CoA + Fatty acid (Iso-C17:1) <-> PPi + H+ + AMP + Iso-C17:1 CoA | cytosol | 6.2.1.3 | - | -
fatty-acid--CoA ligase (Iso-C14:0) | ATP + CoA + fa1 -> PPi + AMP + Iso-C14:0 CoA | cytosol | 6.2.1.3 | - | -
fatty-acid--CoA ligase (anteiso-C15:0) | ATP + CoA + fa4 -> PPi + AMP + Anteiso-C15:0 CoA | cytosol | 6.2.1.3 | - | -
fatty-acid--CoA ligase (Iso-C15:0) | ATP + CoA + fa3 -> PPi + AMP + Iso-C15:0 CoA | cytosol | 6.2.1.3 | - | -
fatty-acid--CoA ligase (Iso-C16:0) | ATP + CoA + fa6 -> PPi + AMP + Iso-C16:0 CoA | cytosol | 6.2.1.3 | - | -
fatty-acid--CoA ligase (Iso-C17:0) | ATP + CoA + fa11 -> PPi + AMP + Iso-C17:0 CoA | cytosol | 6.2.1.3 | - | -
acyl coa transferase (c18:1(c9)) | ATP + CoA + Oleate -> PPi + H+ + AMP + cis-octadec-9-enoyl-coa | cytosol | 6.2.1.3 | - | -

Subsystem: capsaicin biosynthesis